A KEGG organism pathway
Organism: Candidatus Accumulibacter cognatus (Prokaryotes > Bacteria > Betaproteobacteria > Accumulibacter)
Derived from the reference map by orthology, which does not show that the pathway is active here.
Only part of this genome's gene assignments is listed here.

[Reactions]
* Propanoyl-CoA <=> Propenoyl-CoA. Electron-transferring flavoprotein + Propanoyl-CoA <=> Reduced electron-transferring flavoprotein + Propenoyl-CoA (R04432, EC 1.3.8.1). Catalysed by butyryl-CoA dehydrogenase: HWD57_10775.
* Propenoyl-CoA <=> 3-Hydroxypropionyl-CoA. 3-Hydroxypropionyl-CoA <=> Propenoyl-CoA + H2O (R03045, EC 4.2.1.17). Catalysed by enoyl-CoA hydratase: HWD57_17185.
* beta-Alanine => Pantothenate. ATP + (R)-Pantoate + beta-Alanine <=> AMP + Diphosphate + Pantothenate (R02473, EC 6.3.2.1). Catalysed by pantoate--beta-alanine ligase: HWD57_00085.

This pathway is beta-Alanine metabolism - Candidatus Accumulibacter cognatus.
KEGG pathway acog00410
Class: Metabolism > Metabolism of other amino acids
